Vitamin B6 metabolism in Kosakonia quasisacchari
Subsystem of 2529380.3 (emmamglass/ProbioticsAndWomensHealth), a genome-scale metabolic model of Kosakonia quasisacchari. It holds 15 reactions and 18 genes.
The model file names no subsystems; reactions are grouped by the subsystem or pathway that their identifiers have in BiGG, VMH, KEGG or MetaCyc, so a group may be only a fragment of its pathway.
Gene identifiers with a prefix, such as bur:Bcep18194_B2855, appear to be sequence matches in KEGG and can belong to other species.

reaction | equation | compartment | EC | gene rule | PMID
rxn38275_c: PYRIDOXINE-4-DEHYDROGENASE-RXN | NADP + Pyridoxol <-> NADPH + H+ + Pyridoxal | cytosol | 1.1.1.65 | bur:Bcep18194_B2855 or rru:Rru_A1059 or nal:B005_1862 or ksa:C813_26125 | -
rxn38691_c: Rxnbwi-11.D | ATP + Pyridoxal <-> Pyridoxal phosphate + ADP + H+ | cytosol | 2.7.1.35 | ksa:C813_22435 or enr:H650_03965 or rsk:RSKD131_0231 | -
rxn38692_c: 2.7.1.35 (Plastidal) | ATP + Pyridoxol <-> Pyridoxine phosphate + ADP + H+ | cytosol | 2.7.1.-, 2.7.1.35 | ksa:C813_22435 or enr:H650_03965 or rsk:RSKD131_0231 | -
rxn38693_c: 1.4.3.5 (Plastidal) | O2 + Pyridoxine phosphate -> Pyridoxal phosphate + H2O2 | cytosol | 1.4.3.5 | enr:H650_03975 | -
rxn38694_c: 2.7.1.35 (Plastidal) | PM + ATP <-> Pyridoxamine phosphate + ADP + H+ | cytosol | 2.7.1.35 | ksa:C813_22435 or enr:H650_03965 or rsk:RSKD131_0231 | -
rxn31960_c: 1.4.3.5 (Plastidal) | H2O + O2 + Pyridoxamine phosphate -> NH3 + Pyridoxal phosphate + H2O2 | cytosol | 1.4.3.5 | enr:H650_03975 | -
rxn01331_c: D-erythrose 4-phosphate:NAD+ oxidoreductase | H2O + NAD + D-Erythrose4-phosphate <-> 4-Phosphoerythronate + NADH + 2 H+ | cytosol | 1.2.1.72 | enr:H650_10925 | -
rxn02939_c: 4-phospho-D-erythronate:NAD+ 2-oxidoreductase | NAD + 4-Phosphoerythronate <-> 2-Oxo-3-hydroxy-4-phosphobutanoate + NADH + H+ | cytosol | 1.1.1.290 | ksa:C813_22965 | -
rxn03445_c: O-Phospho-4-hydroxy-L-threonine:2-oxoglutarate aminotransferase | 4-(Phosphonooxy)-threonine + 2-Oxoglutarate <-> 2-Oxo-3-hydroxy-4-phosphobutanoate + L-Glutamate | cytosol | 2.6.1.52 | kor:AWR26_01165 or ksa:C813_06840 | -
rxn03951_c: NAD-dependent threonine 4-phosphate dehydrogenase | NAD + 4-(Phosphonooxy)-threonine <-> 2-Amino-3-oxo-4-phosphonooxybutyrate + NADH + H+ | cytosol | 1.1.1.262 | rhj:HZY79_12550 or enr:H650_19100 | -
rxn05116_c: rxn05116 | H+ + 2-Amino-3-oxo-4-phosphonooxybutyrate -> CO2 + 3-Amino-2-oxopropyl phosphate | cytosol | - | rhj:HZY79_12550 or enr:H650_19100 | -
rxn04070_c: pyridoxine 5'-phosphate synthase | 3-Amino-2-oxopropyl phosphate + 1-deoxy-D-xylulose5-phosphate -> 2 H2O + Phosphate + H+ + Pyridoxine phosphate | cytosol | 2.6.99.2 | enr:H650_08600 or ctt:CtCNB1_0984 | -
rxn01252_c: Pyridoxine:oxygen oxidoreductase (deaminating) | O2 + Pyridoxol -> H2O2 + Pyridoxal | cytosol | 1.1.3.12, 1.4.3.5 | enr:H650_03975 | -
rxn01251_c: Pyridoxamine:oxygen oxidoreductase (deaminating) | PM + H2O + O2 -> NH3 + H2O2 + Pyridoxal | cytosol | 1.4.3.5 | enr:H650_03975 | -
rxn03446_c: O-Phospho-4-hydroxy-L-threonine phospho-lyase (adding water) | H2O + 4-(Phosphonooxy)-threonine -> 4-Hydroxy-L-threonine + Phosphate | cytosol | 4.2.3.1 | cff:CFF8240_1082 or enr:H650_18955 | -